7,8-dihydroneopterin triphosphate biosynthesis in Candidatus Uabimicrobium amorphum

Class: Cofactor biosynthesis. Proteins placed by automatic annotation (unreviewed entries).

Sub-pathway: 7,8-dihydroneopterin triphosphate from GTP
Step 1 of 1: GTP cyclohydrolase I (EC 3.5.4.16). Genes: folE (UABAM_02449, A0A5S9F3E4), folE2 (UABAM_05519, A0A5S9IT30)
  GTP + H2O = 7,8-dihydroneopterin 3'-triphosphate + formate + H(+) [RHEA:17473]
